# Protein processing in endoplasmic reticulum - Pichia kudriavzevii
KEGG pathway pkz04141
Organism: Pichia kudriavzevii (Eukaryotes > Fungi > Ascomycetes > Pichiomycetes)
Projected from a reference pathway through KEGG orthologs, so not all of it need apply to this organism.
Class: Genetic Information Processing > Folding, sorting and degradation

Interactions and regulation (reference wiring, genes placed by orthology)
- Key: -> activation, -| inhibition, => induced expression, =| repressed expression, --- binding, -+- dissociation, ..> indirect effect, -/- lost interaction, ... state change.
- C5L36_0B11890 [SEC13]/C5L36_0B07710 [SEC31] --- C5L36_0B02730 [SEC23] group (C5L36_0B02730 [SEC23], C5L36_0A01480 [SEC23], C5L36_0D01830 [SEC24], C5L36_0A05750 [SEC24]); C5L36_0A06400 [SAR1]
- C5L36_0D05110 [PREB] -> C5L36_0A06400 [SAR1]
- C5L36_0B10900 [ERO1LB] -> C5L36_0A02930 [PDIA1] group (C5L36_0A02930 [PDIA1], C5L36_0B08210 [PDIA6], C5L36_0D04710 [PDIA6], C5L36_0B09460 [EPS1])
- C5L36_0A03930 [BCAP31] --- C5L36_0C05600 [SEC61A] group (C5L36_0C05600 [SEC61A], C5L36_0A09860 [SEC61A], C5L36_0B09260 [SEC61B], C5L36_0A04230 [SEC61G])
- C5L36_0C04900 [UBXN1_4]/C5L36_0A00140 [NSFL1C]/C5L36_0A02280 [UBX2] --- C5L36_0C08200 [VCP]
- C5L36_0C10710 [NPLOC4] --- C5L36_0C08200 [VCP]; C5L36_0B02820 [UFD1]

Genes
- C5L36_0C05600: uncharacterized protein [K10956]
- C5L36_0A09860: uncharacterized protein [K10956]
- C5L36_0B09260: uncharacterized protein [K09481]
- C5L36_0A04230: uncharacterized protein [K07342]
- C5L36_0B05250: uncharacterized protein [K12275]
- C5L36_0D03550: uncharacterized protein [K09540]
- C5L36_0A08350: uncharacterized protein [K12666]
- C5L36_0C05440: uncharacterized protein [K12667]
- C5L36_0E00800: uncharacterized protein [K12668]
- C5L36_0B02950: uncharacterized protein [K12669]
- C5L36_0C09220: uncharacterized protein [K12669]
- C5L36_0E05610: uncharacterized protein [K12670]
- C5L36_0A08950: uncharacterized protein [K07151; EC 2.4.99.18]
- C5L36_0B03510: uncharacterized protein [K01228; EC 3.2.1.106]
- C5L36_0C03220: uncharacterized protein [K14001]
- C5L36_0C01410: uncharacterized protein [K09486]
- C5L36_0E05100: uncharacterized protein [K09490; EC 5.6.1.10]
- C5L36_0A10320: uncharacterized protein [K09523]
- C5L36_0B02790: uncharacterized protein [K14002]
- C5L36_0A10900: uncharacterized protein [K05546; EC 3.2.1.207]
- C5L36_0A05560: uncharacterized protein [K08288]
- C5L36_0A12100: uncharacterized protein [K08054]
- C5L36_0C09850: uncharacterized protein [K23741; EC 3.2.1.209]
- C5L36_0D03900: uncharacterized protein [K10082]
- C5L36_0A08780: uncharacterized protein [K10080]
- C5L36_0D05110: uncharacterized protein [K14003]
- C5L36_0A06400: uncharacterized protein [K07953; EC 3.6.5.-]
- C5L36_0B11890: uncharacterized protein [K14004]
- C5L36_0B07710: uncharacterized protein [K14005]
- C5L36_0B02730: uncharacterized protein [K14006]
- C5L36_0A01480: uncharacterized protein [K14006]
- C5L36_0D01830: uncharacterized protein [K14007]
- C5L36_0A05750: uncharacterized protein [K14007]
- C5L36_0E02880: uncharacterized protein [K11718; EC 2.4.1.-]
- C5L36_0A02930: uncharacterized protein [K09580; EC 5.3.4.1]
- C5L36_0B08210: uncharacterized protein [K09584; EC 5.3.4.1]
- C5L36_0D04710: uncharacterized protein [K09584; EC 5.3.4.1]
- C5L36_0B09460: uncharacterized protein [K13996; EC 5.3.4.1]
- C5L36_0B10900: uncharacterized protein [K10976; EC 1.8.4.-]
- C5L36_0A03640: uncharacterized protein [K10088]
- C5L36_0A03930: uncharacterized protein [K14009]
- C5L36_0C02270: uncharacterized protein [K13989]
- C5L36_0A04290: uncharacterized protein [K13989]
- C5L36_0C04900: uncharacterized protein [K24348]
- C5L36_0A00140: uncharacterized protein [K14012]
- C5L36_0A02280: uncharacterized protein [K14013]
- C5L36_0C08200: uncharacterized protein [K13525]
- C5L36_0C10710: uncharacterized protein [K14015]
- C5L36_0B02820: uncharacterized protein [K14016]
- C5L36_0B05960: uncharacterized protein [K03283]
- C5L36_0B04100: uncharacterized protein [K03283]
- C5L36_0C00860: uncharacterized protein [K03283]
- C5L36_0A09750: uncharacterized protein [K09503]
- C5L36_0D04850: uncharacterized protein [K09503]
- C5L36_0C00740: uncharacterized protein [K09503]
- C5L36_0A03490: uncharacterized protein [K09518]
- C5L36_0B06420: uncharacterized protein [K04079]
- C5L36_0C10700: uncharacterized protein [K09485]
- C5L36_0C09080: uncharacterized protein [K09562]
- C5L36_0C03860: uncharacterized protein [K14017]
- C5L36_0B03150: uncharacterized protein [K14018]
- C5L36_0A04090: uncharacterized protein [K10839]
- C5L36_0D04310: uncharacterized protein [K04523]
- C5L36_0D05370: uncharacterized protein [K01456; EC 3.5.1.52]
- C5L36_0D05600: uncharacterized protein [K10597; EC 2.3.2.27]
- C5L36_0A06970: uncharacterized protein [K03237]
- C5L36_0C04980: uncharacterized protein [K08852; EC 2.7.11.1, 3.1.26.-]
- C5L36_0B05980: uncharacterized protein [K10661; EC 2.3.2.27]
- C5L36_0A11160: uncharacterized protein [K04554; EC 2.3.2.23]
- C5L36_0E03390: uncharacterized protein [K04555; EC 2.3.2.23]
- C5L36_0B11900: uncharacterized protein [K14023]
- C5L36_0D02870: uncharacterized protein [K10601; EC 2.3.2.27]
- C5L36_0C07280: uncharacterized protein [K06689; EC 2.3.2.23]
- C5L36_0C07065: uncharacterized protein [K03868; EC 2.3.2.32]
- C5L36_0D05680: uncharacterized protein [K03347]
- C5L36_0B08910: uncharacterized protein [K03094]
